# Acss2
Organism: Mus musculus (translated from human by orthology)
Modification: phosphorylation
Evidence: text mining, prediction, high-throughput screens or automatic expansion of pathway diagrams; not curated as such by hand; the effect may be indirect
Protein name: Acetyl-coenzyme A synthetase, cytoplasmic

Proteins and sites reported downstream:
Acss2: Ser659 [REACH; PMID 28552616]